Organism: Anopheles stephensi. Proteins placed by automatic annotation (unreviewed entries).

Member: 3-hydroxyisobutyrate dehydrogenase (EC 1.1.1.31). Genes: ASTEI02184 (A0A182Y148)
  3-hydroxy-2-methylpropanoate + NAD(+) = 2-methyl-3-oxopropanoate + NADH + H(+) [RHEA:17681]
Member: 3-hydroxyisobutyryl-CoA hydrolase (EC 3.1.2.4). Genes: ASTEI04289 (A0A182Y753)
  3-hydroxy-2-methylpropanoyl-CoA + H2O = 3-hydroxy-2-methylpropanoate + CoA + H(+) [RHEA:20888]

Pathway: L-valine degradation (amino-acid degradation) in Anopheles stephensi.
